# Nicotinate and nicotinamide metabolism - Protaetiibacter sp. SSC-01
KEGG pathway proa00760
Organism: Protaetiibacter sp. SSC-01 (Prokaryotes > Bacteria > Actinomycetota > Protaetiibacter)
Derived from the reference map by orthology, which does not show that the pathway is active here.
Only part of this genome's gene assignments is listed here.
Class: Metabolism > Metabolism of cofactors and vitamins

## Reactions
- Iminoaspartate => Quinolinate. Quinolinate + 2 H2O + Orthophosphate <=> Iminoaspartate + Glycerone phosphate (R04292, EC 2.5.1.72). Catalysed by quinolinate synthase: nadA (H4J02_06405).
- Nicotinate D-ribonucleotide <=> Deamino-NAD+. ATP + Nicotinate D-ribonucleotide <=> Diphosphate + Deamino-NAD+ (R03005, EC 2.7.7.18). Catalysed by nicotinate-nucleotide adenylyltransferase: H4J02_09500.
- Nicotinate D-ribonucleotide => Nicotinate D-ribonucleoside. Nicotinate D-ribonucleotide + H2O <=> Nicotinate D-ribonucleoside + Orthophosphate (R03346, EC 3.1.3.5). Catalysed by 5'-nucleotidase: H4J02_00480.
- Nicotinamide D-ribonucleotide <=> NAD+. ATP + Nicotinamide D-ribonucleotide <=> Diphosphate + NAD+ (R00137, EC 2.7.7.18). Catalysed by nicotinate-nucleotide adenylyltransferase: H4J02_09500.
- NAD+ <=> NADP+. NADPH + NAD+ + H+ <=> NADP+ + NADH + H+ (R13176, EC 7.1.1.1). Catalysed by proton-translocating NAD(P)+ transhydrogenase subunit beta: pntB (H4J02_03215).
- Nicotinamide D-ribonucleotide => Nicotinamide-beta-riboside. Nicotinamide D-ribonucleotide + H2O <=> Nicotinamide-beta-riboside + Orthophosphate (R02323, EC 3.1.3.5). Catalysed by 5'-nucleotidase: H4J02_00480.
